Glyoxylate Metabolism in Arthrobacter woluwensis DSM 10495
Subsystem of EMBL GEMs Arthrobacter woluwensis DSM 10495, a genome-scale metabolic model of Arthrobacter woluwensis DSM 10495. It holds 3 reactions and 2 genes.
The model file names no subsystems; reactions are grouped by the subsystem or pathway that their identifiers have in BiGG, VMH, KEGG or MetaCyc, so a group may be only a fragment of its pathway.

- 2 Glyoxylate + H+ -> 2-Hydroxy-3-oxopropanoate + CO2 in the cytosol. Glyoxalate carboligase (EC 4.1.1.47), encoded by WP_066216398.1.
- ATP + (R)-Glycerate -> 3-Phospho-D-glycerate + ADP + H+ in the cytosol. Glycerate kinase (EC 2.7.1.31), encoded by WP_066216396.1.
- ATP + CoA + Oxalate -> AMP + Oxalyl-CoA + Diphosphate in the cytosol. OXACOAL (EC 6.2.1.8), no gene assigned.

Genes: WP_066216398.1, WP_066216396.1